Organism: Calidifontibacter indicus. Proteins placed by automatic annotation (unreviewed entries).

Sub-pathway: XMP from IMP
Step 1 of 1: IMP dehydrogenase (EC 1.1.1.205). Genes: guaB (DFJ65_1328, A0A3D9UWF2)
  IMP + NAD(+) + H2O = XMP + NADH + H(+) [RHEA:11708]

Pathway: XMP biosynthesis via de novo pathway (purine metabolism) in Calidifontibacter indicus.
